Phenylalanine metabolism - Clostridium felsineum DSM 794
KEGG pathway cfb00360
Organism: Clostridium felsineum DSM 794 (Prokaryotes > Bacteria > Clostridia > Clostridium)
The steps and any description are KEGG's general ones. This genome's genes are matched to them by orthology.
Class: Metabolism > Amino acid metabolism

## Reactions
- (3S)-3-Hydroxyadipyl-CoA => 3-Oxoadipyl-CoA. (3S)-3-Hydroxyadipyl-CoA + NAD+ <=> 3-Oxoadipyl-CoA + NADH + H+ (R06941, EC 1.1.1.157). Catalysed by 3-hydroxybutyryl-CoA dehydrogenase: mmgB (CLFE_011200), hbd (CLFE_013030).
- trans-Cinnamate => Phenylpropanoate. Phenylpropanoate + NAD+ <=> trans-Cinnamate + NADH + H+ (R02252, EC 1.3.1.31). Catalysed by 2-enoate reductase: fldZ (CLFE_004950).
- Phenylpyruvate <=> L-Phenylalanine. L-Phenylalanine + 2-Oxoglutarate <=> Phenylpyruvate + L-Glutamate (R00694, EC 2.6.1.1, 2.6.1.9). Catalysed by aspartate aminotransferase: CLFE_016260, CLFE_023030; histidinol-phosphate aminotransferase: hisC_1 (CLFE_009120); aspartate aminotransferase: aspC (CLFE_010830).
- D-Phenylalanine <=> Phenylpyruvate. D-Phenylalanine + 2-Oxoglutarate <=> Phenylpyruvate + D-Glutamate (R01582, EC 2.6.1.21). Catalysed by D-alanine transaminase: dat_2 (CLFE_035090).

## Compounds on the reference map, across all species
Pyruvate; Acetyl-CoA; Succinate; L-Phenylalanine; L-Tyrosine; Acetaldehyde; Succinyl-CoA; Fumarate; Phenylpyruvate; trans-Cinnamate; Benzoyl-CoA; Phenylacetyl-CoA; 2-Hydroxy-2,4-pentadienoate; Phenylacetaldehyde; 4-Hydroxyphenylacetate; 3-(2-Hydroxyphenyl)propanoate; trans-2-Hydroxycinnamate; alpha-Oxo-benzeneacetic acid; 3-Oxoadipyl-CoA; D-Phenylalanine; 2-Phenylacetamide; 2-Hydroxy-3-phenylpropenoate; N-Acetyl-L-phenylalanine; 4-Hydroxy-2-oxopentanoate; 3-(2,3-Dihydroxyphenyl)propanoate; Phenylacetylglutamine; 2-Hydroxy-6-oxonona-2,4-diene-1,9-dioate; Phenethylamine; 3-Hydroxyphenylacetate; Phenylacetylglycine; Phenyllactate; Phenylpropanoate; 2-Hydroxyphenylacetate; Phenylethyl alcohol; 2,6-Dihydroxyphenylacetate; Phenylacetic acid; 3-(3-Hydroxyphenyl)propanoic acid; cis-3-(Carboxy-ethyl)-3,5-cyclo-hexadiene-1,2-diol; trans-3-Hydroxycinnamate; cis-3-(3-Carboxyethenyl)-3,5-cyclohexadiene-1,2-diol; trans-2,3-Dihydroxycinnamate; 2-Hydroxy-6-ketononatrienedioate; 5-Carboxy-2-pentenoyl-CoA; (3S)-3-Hydroxyadipyl-CoA; Phenylglyoxylyl-CoA; 3-Oxo-5,6-dehydrosuberyl-CoA; 3-Oxo-5,6-dehydrosuberyl-CoA semialdehyde; 2-Oxepin-2(3H)-ylideneacetyl-CoA; 2-(1,2-Epoxy-1,2-dihydrophenyl)acetyl-CoA; Polyporic acid

## Related pathways
- Glycolysis / Gluconeogenesis; Citrate cycle (TCA cycle); Tyrosine metabolism; Benzoate degradation; Phenylalanine, tyrosine and tryptophan biosynthesis
